# Trichoderma harzianum TR274 v1.0 (Trihar1)

Carbohydrate-active enzymes of this genome, by CAZy family (JGI protein ids).
Taxonomy ID: 5544
Lineage: cellular organisms; Eukaryota; Opisthokonta; Fungi; Dikarya; Ascomycota; saccharomyceta; Pezizomycotina; leotiomyceta; sordariomyceta; Sordariomycetes; Hypocreomycetidae; Hypocreales; Hypocreaceae; Trichoderma
PMID: 31189469, 24635846
Glycoside Hydrolases (GH) in 295 proteins; GlycosylTransferases (GT) in 101 proteins; Polysaccharide Lyases (PL) in 8 proteins; Carbohydrate Esterases (CE) in 20 proteins; Auxiliary Activitys (AA) in 38 proteins; Carbohydrate-Binding Modules (CBM) in 78 proteins

GH1
  717926
  480787
  818986
  782859
GH2
  728563
  780240
  781389
  816542
  406665
  815483
  637676
  749573
  779307
  839207
  758789
  859728
GH3
  780088
  763710
  816253
  814916
  745239
  815878
  780948
  781854
  335780
  746103
  830779
  820800
  25442
  782962
  818630
  866526
  814833
GH4
  693997
GH5
  784723
  764396
  842180
  76069
  782674
  253161
  784331
  470125
GH5+CBM1
  842112
GH7+CBM1
  866962
  781794
GH10
  704302
  748895
GH11
  778881
  176339
  531466
GH11+CBM1
  213816
GH12
  780729
  283491
  841950
GH13
  1691
  767728
  814326
  779118
  736770
GH13+GH133
  816496
GH15
  841699
GH15+CBM20
  696070
GH16
  783328
  783865
  176260
  784043
  784590
  785377
  786096
  829822
  819680
  564958
  783503
  824082
  783318
  778669
  785865
  336286
GH17
  786630
  783675
  786621
  778682
  782839
  779130
GH18
  778554
  866518
  708911
  802199
  781369
  815307
  761318
  817206
  844888
  785571
  782846
  783909
  784499
  783182
  704792
GH18+CBM1
  780779
  745316
  815258
  818933
  779120
GH20
  778945
  781115
  778513
GH23
  779839
GH24
  843166
GH25
  753258
GH26
  835044
  794003
GH27
  813801
  843536
  444503
  813764
  834185
  844236
  341522
  749247
  445369
GH28
  65721
  821153
  697655
  780266
  176366
GH30
  812610
  786884
  782446
  811767
  234826
  145744
GH31
  714972
  748484
  622214
  778557
  716476
GH35
  843519
GH36
  814644
  752453
GH37
  713274
  785845
GH38
  816849
  823380
GH39
  743533
  176286
  595900
GH43+CBM6
  720020
GH43+CBM66
  779785
GH43+CBM91
  819325
  760273
  860532
GH45
  423240
GH45+CBM1
  813797
  225444
GH47
  783594
  819778
  784701
  838393
  761367
  791333
  819069
  781399
  819317
GH54+CBM42
  785942
  782052
GH55
  812221
  780969
  818337
  779324
  824524
  814468
  783329
  60534
  749580
GH62
  787330
GH62+CBM1
  818502
GH63
  819697
GH64
  780572
  848267
  786521
GH65+CBMnc
  814565
GH67
  234833
  832000
GH71
  782044
  749020
  42560
  819194
GH71+CBM24+CBM24
  818077
  812346
GH71+CBM24+CBM24+CBM24
  695303
GH72
  782735
  780132
  787109
GH72+CBM43
  817918
  778888
GH74+CBM1
  174348
GH75
  557917
  686456
  356499
  778963
  1793
GH76
  809822
  784707
  758810
  783020
  818867
  818311
  832671
  735870
  779778
GH78
  823308
  336430
GH79
  799247
  850378
  848766
  749874
  840135
GH81
  717268
GH81+CBM92
  815466
GH88
  698351
  697793
  860554
GH89
  820499
  740808
GH92
  283708
  817637
  813261
  799424
  813852
  779872
  737040
GH93
  305503
  781802
GH95
  763264
  839354
  821154
  753987
  752541
GH105
  619585
GH114
  786245
GH115
  785982
GH125
  733086
  810495
  500779
GH127
  790049
GH128
  732237
  784636
  469646
  784501
  783241
GH132
  783921
  786603
GH142+CBMnc
  782823
GH152
  837230
GH154
  829672
  849004
GH195
  753104
  199004
GHnc
  836692
  780223
  783935
  778578
  780496
  724318
  757539
  697784
  786070
  781887
  693990
  703362
  785735
  824895
  814491
  781763
GT1
  781322
  749130
  812323
  815572
  783653
  224857
  747521
  813252
  188933
GT2
  784033
  780943
  844291
  816466
  711280
  766590
  716966
  785654
  817939
  782370
  825675
  818626
  729445
  784271
GT3
  781687
GT4
  783527
  817985
  782264
  814893
  779805
GT8
  824488
  812413
  784953
  698384
GT15
  704463
  756246
  729041
  854309
GT17
  784873
GT20
  834882
  747075
  727998
  813565
GT21
  779901
GT22
  780967
  180466
  767142
  236889
GT24
  730969
GT31
  785074
  783260
GT32
  785541
  728054
  701880
  801925
  784558
  781906
  780176
  787022
  798326
GT33
  764894
GT34
  721989
  815255
GT35
  813966
GT39
  816438
  841425
  818773
GT41
  780905
GT48
  754539
GT50
  733648
GT57
  819328
  780036
GT58
  780759
GT59
  818514
GT62
  782668
  819272
  765622
GT64
  757299
  765101
GT66
  755585
GT69
  781226
  734849
  832123
  833510
GT71
  779912
GT76
  761358
GT90
  691321
  811753
  843202
  812683
  709592
  755485
GTnc
  785864
  754923
  786157
  689859
  841518
  785918
  830170
  780669
  750721
  781886
PL7
  344407
  218325
  235167
PL8
  355924
PL20
  145688
  698517
PL38
  781958
  65610
CE4
  782150
CE5
  785344
  752483
  748111
  603901
  818833
  723102
CE8
  221551
CE9
  744821
CE15
  145715
CE16
  783044
  725807
  689145
CEnc
  861096
  830124
  785969
  768630
CEnc+CBM1
  836964
AA1
  484464
  800459
  720218
  725312
  789954
  786268
  787547
  781676
AA2
  783694
AA3
  831336
  807929
  780046
  817462
  212953
  781098
  814201
  722459
  781987
  814863
  377626
  689354
  814855
  827193
  784002
  639349
  864547
  819122
AA5
  757697
AA6
  841643
AA9
  432579
  850270
AA9+CBM1
  735765
AA11
  781086
  750507
  783042
AA12
  799317
AA14
  782083
  190033
CBM1
  833830
  826220
CBM1+GH5
  800419
  463430
CBM1+GH6
  818925
CBM18+CBM18+GH18
  762204
  860055
CBM18+CE4+CBM18
  819861
CBM18+CE4+CBM18+CBM18
  714953
CBM18+GH16
  781264
CBM18+GH18
  708338
  843450
CBM18+GHnc
  719895
CBM21
  787241
CBM48
  781343
  786106
CBM48+GH13
  723515
CBM50
  785136
  781377
  699160
CBM50+CBM18+GH18
  854645
  848578
  751263
CBM50+CBM18+GH18+CBM24
  706086
CBM50+CBM50
  708308
  817268
CBM50+CBM50+CBM18+GH18
  683138
  858700
  693801
  655866
CBM50+CBM50+CBM50
  355027
  368583
CBM50+CBM50+CBM50+CBM50
  864306
CBM50+CBM50+CBM50+CBM50+CBM50+CBM50
  794498
CBM50+CBM50+GH55
  736684
CBM66+CBM66
  825991
CBMnc
  708526
  861465